# Flagellar assembly - Marivirga harenae
KEGG pathway mhaa02040
Organism: Marivirga harenae (Prokaryotes > Bacteria > Bacteroidota > Marivirga)
Derived from the reference map by orthology, which does not show that the pathway is active here.
Class: Cellular Processes > Cell motility

## Genes
  Q3Y49_15755: OmpA family protein [K02557]
  Q3Y49_14355: RNA polymerase sigma factor RpoD/SigA [K03086]
  rpoN (Q3Y49_17655): RNA polymerase factor sigma-54 [K03092]
